Phosphatidylglycerol biosynthesis in Clostridium tarantellae

Class: Phospholipid metabolism. Proteins placed by automatic annotation (unreviewed entries).

Sub-pathway: phosphatidylglycerol from CDP-diacylglycerol
Step 1 of 2: CDP-diacylglycerol--glycerol-3-phosphate 1-phosphatidyltransferase (EC 2.7.8.5). Genes: pgsA (GBZ86_07885, A0A6I1MJH4)
  a CDP-1,2-diacyl-sn-glycerol + sn-glycerol 3-phosphate = a 1,2-diacyl-sn-glycero-3-phospho-(1'-sn-glycero-3'-phosphate) + CMP + H(+) [RHEA:12593]
